Riboflavin biosynthesis in Saccharomonospora marina XMU15

Class: Cofactor biosynthesis. Proteins placed by automatic annotation (unreviewed entries).

Sub-pathway: 2-hydroxy-3-oxobutyl phosphate from D-ribulose 5-phosphate
Step 1 of 1: 3,4-dihydroxy-2-butanone-4-phosphate synthase (EC 4.1.99.12); GTP cyclohydrolase II (EC 3.5.4.25). Genes: ribBA (SacmaDRAFT_5354, H5X724), ribBA (SacmaDRAFT_3325, H5XAP5)
  D-ribulose 5-phosphate = (2S)-2-hydroxy-3-oxobutyl phosphate + formate + H(+) [RHEA:18457]
  GTP + 4 H2O = 2,5-diamino-6-hydroxy-4-(5-phosphoribosylamino)-pyrimidine + formate + 2 phosphate + 3 H(+) [RHEA:23704]

Sub-pathway: 5-amino-6-(D-ribitylamino)uracil from GTP
Step 2 of 4: diaminohydroxyphosphoribosylaminopyrimidine deaminase (EC 3.5.4.26); 5-amino-6-(5-phosphoribosylamino)uracil reductase (EC 1.1.1.193). Genes: SacmaDRAFT_3327 (H5XAP7)
  2,5-diamino-6-hydroxy-4-(5-phosphoribosylamino)-pyrimidine + H2O + H(+) = 5-amino-6-(5-phospho-D-ribosylamino)uracil + NH4(+) [RHEA:21868]
  5-amino-6-(5-phospho-D-ribitylamino)uracil + NADP(+) = 5-amino-6-(5-phospho-D-ribosylamino)uracil + NADPH + H(+) [RHEA:17845]

Sub-pathway: riboflavin from 2-hydroxy-3-oxobutyl phosphate and 5-amino-6-(D-ribitylamino)uracil
Step 1 of 2: 6,7-dimethyl-8-ribityllumazine synthase (EC 2.5.1.78). Genes: ribH (SacmaDRAFT_3324, H5XAP4)
  (2S)-2-hydroxy-3-oxobutyl phosphate + 5-amino-6-(D-ribitylamino)uracil = 6,7-dimethyl-8-(1-D-ribityl)lumazine + phosphate + 2 H2O + H(+) [RHEA:26152]
